Organism: Pseudonocardia benzenivorans CB1190. Proteins placed by automatic annotation (unreviewed entries).

Member: glycine hydroxymethyltransferase (EC 2.1.2.1). Genes: glyA (Psed_1674, F4CJ59), glyA (Psed_2550, F4CZ49)
  (6R)-5,10-methylene-5,6,7,8-tetrahydrofolate + glycine + H2O = (6S)-5,6,7,8-tetrahydrofolate + L-serine [RHEA:15481]
Member: methylenetetrahydrofolate reductase (NADH) (EC 1.5.1.54); methylenetetrahydrofolate reductase [NAD(P)H] (EC 1.5.1.20). Genes: Psed_2104 (F4CJ90), Psed_2785 (F4CL56), Psed_5345 (F4CV10)
  (6S)-5-methyl-5,6,7,8-tetrahydrofolate + NAD(+) = (6R)-5,10-methylene-5,6,7,8-tetrahydrofolate + NADH + H(+) [RHEA:19821]
Member: methylenetetrahydrofolate dehydrogenase (NADP(+)) (EC 1.5.1.5); methenyltetrahydrofolate cyclohydrolase (EC 3.5.4.9). Genes: folD (Psed_4923, F4CLL2)
  (6R)-5,10-methylene-5,6,7,8-tetrahydrofolate + NADP(+) = (6R)-5,10-methenyltetrahydrofolate + NADPH [RHEA:22812]
  (6R)-5,10-methenyltetrahydrofolate + H2O = (6R)-10-formyltetrahydrofolate + H(+) [RHEA:23700]
Member: methenyltetrahydrofolate cyclohydrolase (EC 3.5.4.9); methylenetetrahydrofolate dehydrogenase (NADP(+)) (EC 1.5.1.5). Genes: folD (Psed_2098, F4CJ84), folD (Psed_4021, F4CRH9), folD (Psed_5314, F4CUX9)
  (6R)-5,10-methenyltetrahydrofolate + H2O = (6R)-10-formyltetrahydrofolate + H(+) [RHEA:23700]
  (6R)-5,10-methylene-5,6,7,8-tetrahydrofolate + NADP(+) = (6R)-5,10-methenyltetrahydrofolate + NADPH [RHEA:22812]
Other members. Genes: Psed_2107 (F4CJ93), Psed_2420 (F4CVR4)

Pathway: tetrahydrofolate interconversion (one-carbon metabolism) in Pseudonocardia benzenivorans CB1190.
